IMP biosynthesis via salvage pathway in Tigriopus californicus

Class: Purine metabolism. Proteins placed by automatic annotation (unreviewed entries).

Sub-pathway: IMP from hypoxanthine
Step 1 of 1: hypoxanthine phosphoribosyltransferase (EC 2.4.2.8). Genes: TCAL_00200 (A0A553P397)
  IMP + diphosphate = hypoxanthine + 5-phospho-alpha-D-ribose 1-diphosphate [RHEA:17973]

Not placed at a step:
Other members. Genes: TCAL_03957 (A0A553P2R7)
